Degradation of flavonoids - Stenotrophomonas oahuensis
KEGG pathway sou00946
Organism: Stenotrophomonas oahuensis (Prokaryotes > Bacteria > other Gammaproteobacteria > Stenotrophomonas)
Genes are placed on KEGG's reference pathway by orthology. The organism may not use every step.
Class: Metabolism > Biosynthesis of other secondary metabolites

Flavonoids are polyphenolic compounds with the C6-C3-C6 skeleton structure. Natural flavonoids, including their O-glycoside and C-glycoside forms, are synthesized as plant secondary metabolites and thus ubiquitously found in foods of plant origin. Because of the potential health benefits of dietary flavonoids, there has been much interest in characterizing the involvement of gut microbiome and identifying key metabolites and their interactions. For example, equol metabolized from soy products is known to have estrogenic activity.

Reactions:
Daidzin => Daidzein. Daidzin + H2O <=> Daidzein + beta-D-Glucose (R13051, EC 3.2.1.21). Catalysed by beta-glucosidase: PDM29_05175, PDM29_07895, PDM29_09345, PDM29_17875, PDM29_17900, PDM29_18895.
Genistin => Genistein. Genistin + H2O <=> Genistein + beta-D-Glucose (R13052, EC 3.2.1.21). Catalysed by beta-glucosidase: PDM29_05175, PDM29_07895, PDM29_09345, PDM29_17875, PDM29_17900, PDM29_18895.
Isoquercitrin => Quercetin. Isoquercitrin + H2O <=> Quercetin + beta-D-Glucose (R13065, EC 3.2.1.21). Catalysed by beta-glucosidase: PDM29_05175, PDM29_07895, PDM29_09345, PDM29_17875, PDM29_17900, PDM29_18895.
Naringenin 7-O-beta-D-glucoside => Naringenin. Naringenin 7-O-beta-D-glucoside + H2O <=> Naringenin + beta-D-Glucose (R13081, EC 3.2.1.21). Catalysed by beta-glucosidase: PDM29_05175, PDM29_07895, PDM29_09345, PDM29_17875, PDM29_17900, PDM29_18895.
